A KEGG organism pathway
Organism: Rhodococcus gordoniae (Prokaryotes > Bacteria > Actinomycetota > Rhodococcus)
Genes are placed on KEGG's reference pathway by orthology. The organism may not use every step.

Reaction sequence 1 (genes listed for only part of it)
1) Chorismate <=> Isochorismate (R01717, EC 5.4.4.2). Catalysed by isochorismate synthase: NMQ04_03210, NMQ04_18300.
2) Isochorismate => 2-Succinyl-5-enolpyruvyl-6-hydroxy-3-cyclohexene-1-carboxylate. Isochorismate + 2-Oxoglutarate <=> 2-Succinyl-5-enolpyruvyl-6-hydroxy-3-cyclohexene-1-carboxylate + CO2 (R08165, EC 2.2.1.9). Catalysed by 2-succinyl-5-enolpyruvyl-6-hydroxy-3-cyclohexene-1-carboxylate synthase: menD (NMQ04_15925).
3) 2-Succinyl-5-enolpyruvyl-6-hydroxy-3-cyclohexene-1-carboxylate => (1R,6R)-6-Hydroxy-2-succinylcyclohexa-2,4-diene-1-carboxylate. Reaction R08166. No gene is listed for this step.
4) (1R,6R)-6-Hydroxy-2-succinylcyclohexa-2,4-diene-1-carboxylate => 2-Succinylbenzoate. 2-Succinylbenzoate + H2O <=> (1R,6R)-6-Hydroxy-2-succinylcyclohexa-2,4-diene-1-carboxylate (R04031, EC 4.2.1.113). Catalysed by o-succinylbenzoate synthase: NMQ04_15945.
5) 2-Succinylbenzoate => 2-Succinylbenzoyl-CoA. ATP + 2-Succinylbenzoate + CoA <=> AMP + Diphosphate + 2-Succinylbenzoyl-CoA (R04030, EC 6.2.1.26). Catalysed by o-succinylbenzoate---CoA ligase: menE (NMQ04_15990).
6) 2-Succinylbenzoyl-CoA <=> 1,4-Dihydroxy-2-naphthoyl-CoA. 2-Succinylbenzoyl-CoA <=> 1,4-Dihydroxy-2-naphthoyl-CoA + H2O (R07263, EC 4.1.3.36). Catalysed by naphthoate synthase: NMQ04_15955, NMQ04_19415.
7) 1,4-Dihydroxy-2-naphthoyl-CoA => 1,4-Dihydroxy-2-naphthoate. 1,4-Dihydroxy-2-naphthoyl-CoA + H2O <=> 1,4-Dihydroxy-2-naphthoate + CoA (R07262, EC 3.1.2.28). Catalysed by 1,4-dihydroxy-2-naphthoyl-CoA hydrolase: NMQ04_11400.
8) 1,4-Dihydroxy-2-naphthoate + all-trans-Polyprenyl diphosphate => Demethylmenaquinol. all-trans-Polyprenyl diphosphate + 1,4-Dihydroxy-2-naphthoate <=> Demethylmenaquinol + Diphosphate + CO2 (R10757, EC 2.5.1.74). Catalysed by 1,4-dihydroxy-2-naphthoate polyprenyltransferase: NMQ04_15995.
9) Demethylmenaquinol => Menaquinol. Demethylmenaquinol + S-Adenosyl-L-methionine <=> Menaquinol + S-Adenosyl-L-homocysteine (R09736, EC 2.1.1.163). Catalysed by demethylmenaquinone methyltransferase / 2-methoxy-6-polyprenyl-1,4-benzoquinol methylase: NMQ04_15910.

Further reactions
* 2-Methoxy-6-all-trans-polyprenyl-1,4-benzoquinol => 5-Methoxy-2-methyl-3-(all-trans-polyprenyl)benzene-1,4-diol. S-Adenosyl-L-methionine + 2-Methoxy-6-all-trans-polyprenyl-1,4-benzoquinol <=> S-Adenosyl-L-homocysteine + 5-Methoxy-2-methyl-3-(all-trans-polyprenyl)benzene-1,4-diol (R09737, EC 2.1.1.201). Catalysed by demethylmenaquinone methyltransferase / 2-methoxy-6-polyprenyl-1,4-benzoquinol methylase: NMQ04_15910.
* 3-(4-Hydroxyphenyl)pyruvate => Homogentisate. 3-(4-Hydroxyphenyl)pyruvate + Oxygen <=> Homogentisate + CO2 (R02521, EC 1.13.11.27). Catalysed by 4-hydroxyphenylpyruvate dioxygenase: hppD (NMQ04_19335).
* 2-Polyprenyl-6-methoxy-1,4-benzoquinone + S-Adenosyl-L-methionine <=> 2-Polyprenyl-3-methyl-6-methoxy-1,4-benzoquinone + S-Adenosyl-L-homocysteine (R08774). Catalysed by demethylmenaquinone methyltransferase / 2-methoxy-6-polyprenyl-1,4-benzoquinol methylase: NMQ04_15910.

Compounds on the reference map, across all species
L-Tyrosine; 4-Hydroxybenzoate; p-Coumaroyl-CoA; Chorismate; Geranyl diphosphate; Geranylgeranyl diphosphate; Ubiquinol; Ubiquinone; trans-Cinnamate; Homogentisate; 4-Coumarate; Menaquinone; Isochorismate; 3-(4-Hydroxyphenyl)pyruvate; Phylloquinone; alpha-Tocopherol; gamma-Tocopherol; 2-Succinylbenzoate; 4-Hydroxybenzoyl-CoA; 2-Succinylbenzoyl-CoA; Phylloquinol; 1,4-Dihydroxy-2-naphthoate; (R)-3-(4-Hydroxyphenyl)lactate; 4-(beta-D-Glucosyloxy)benzoate; all-trans-Nonaprenyl diphosphate; Phytyl diphosphate; 2-Polyprenylphenol; (1R,6R)-6-Hydroxy-2-succinylcyclohexa-2,4-diene-1-carboxylate; Menaquinol; all-trans-Polyprenyl diphosphate; 4-Hydroxy-3-polyprenylbenzoate; Vitamin K1 epoxide; Spirodilactone; Geranylhydroquinone; 2-Phytyl-1,4-naphthoquinone; delta-Tocopherol; beta-Tocopherol; alpha-Tocotrienol; beta-Tocotrienol; gamma-Tocotrienol; delta-Tocotrienol; 1,4-Dihydroxy-2-naphthoyl-CoA; 2-Methyl-6-phytylquinol; 2,3-Dimethyl-5-phytylquinol; 2-Succinyl-5-enolpyruvyl-6-hydroxy-3-cyclohexene-1-carboxylate; Plastoquinol-9; Futalosine; Dehypoxanthine futalosine; Cyclic dehypoxanthine futalosine; 1,4-Dihydroxy-6-naphthoate; Shikonin; 2-Polyprenyl-6-hydroxyphenol; 2-Polyprenyl-6-methoxyphenol; 3,4-Dihydroxy-5-polyprenylbenzoate; 3-Methoxy-4-hydroxy-5-polyprenylbenzoate; 2-Polyprenyl-3-methyl-6-methoxy-1,4-benzoquinone; 2-Polyprenyl-3-methyl-5-hydroxy-6-methoxy-1,4-benzoquinone; 2-Methyl-6-solanyl-1,4-benzoquinol; Geranyl-hydroxybenzoate; 3''-Hydroxy-geranylhydroquinone; Deoxyshikonin; Dihydroechinofuran; Dihydroshikonofuran; Demethylmenaquinol; 2-Methoxy-6-all-trans-polyprenyl-1,4-benzoquinol; 5-Methoxy-2-methyl-3-(all-trans-polyprenyl)benzene-1,4-diol; 2,3-Epoxymenaquinone; 6-Geranylgeranyl-2-methylbenzene-1,4-diol; 6-Geranylgeranyl-2,3-dimethylbenzene-1,4-diol; 3-[(1-Carboxyvinyl)oxy]benzoate; 6-Amino-6-deoxyfutalosine; Demethylphylloquinol; 3-Demethylubiquinol; 2-Carboxy-1,4-naphthoquinone

Name of this pathway: Ubiquinone and other terpenoid-quinone biosynthesis - Rhodococcus gordoniae
KEGG pathway rgor00130
Class: Metabolism > Metabolism of cofactors and vitamins

Ubiquinone (UQ), also called coenzyme Q, and plastoquinone (PQ) are electron carriers in oxidative phosphorylation and photosynthesis, respectively. The quinoid nucleus of ubiquinone is derived from the shikimate pathway; 4-hydroxybenzoate is directly formed from chorismate in bacteria, while it can be formed from either chorismate or tyrosine in yeast. The following biosynthesis of terpenoid moiety involves reactions of prenylation, decarboxylation, and three hydroxylations alternating with three methylations. The order of these reactions are somewhat different between bacteria and yeast. Phylloquinone (vitamin K1), menaquinone (vitamin K2), and tocopherol (vitamin E) are fat-soluble vitamins. Phylloquinone is a compound present in all photosynthetic plants serving as a cofactor for photosystem I-mediated electron transport. Menaquinone is an obligatory component of the electron-transfer pathway in bacteria.

Related pathways
* Oxidative phosphorylation; Phenylalanine, tyrosine and tryptophan biosynthesis; Terpenoid backbone biosynthesis
